Alpha Linolenic Acid and Linoleic Acid Metabolism (SMP0087279, PW088298)

Organism: Rattus norvegicus
Category: Metabolite Pathway / Metabolic
Propagated by homology from PW000006

Summary
Linoleic acid (LNA) is a polyunsaturated fatty acid (PUFA) precursor to the longer n−6 fatty acids commonly known as omega-6 fatty acids. Omega-6 fatty acids are characterized by a carbon-carbon double bond at the sixth carbon from the methyl group. Similarly, the PUFA alpha-linoleic acid (ALA) is the precursor to n-3 fatty acids known as omega-3 fatty acids which is characterized by a carbon-carbon double bond at the third carbon from the methyl group. Both LNA and ALA are essential dietary requirements for all mammals since they cannot be synthesized natively in the body. Both undergo a series of similar conversions to reach their final fatty acid form. LNA enters the cell and is catalyzed to gamma-linolenic acid (GLA) by acyl-CoA 6-desaturase (delta-6-desaturase/fatty acid desaturase 2). GLA is then converted to dihomo-gammalinolenic acid (DGLA) by elongation of very long chain fatty acids protein 5 (ELOVL5). DGLA is then converted to arachidonic acid (AA) by acyl-CoA (8-3)-desaturase (delta-5-desaturase/fatty acid desaturase 1). Arachidonic acid is then converted to a series of short lived metabolites called eicosanoids before finally reaching it's final fatty acid form.

Proteins
Elongation of very long chain fatty acids protein 5 (Elovl5, G9BD46); Fatty acid desaturase 2 (Fads2, H2BF31); Cytosolic phospholipase A2 (Pla2g4a, P50393); Elongation of very long chain fatty acids protein 2 (Elovl2, D4A612); Fatty acid desaturase 1 (Fads1, Q9EPV4)

Metabolites
8,11,14-Eicosatrienoic acid; Adrenic acid; Arachidonic acid; Cis-8,11,14,17-Eicosatetraenoic acid; Docosahexaenoic acid; Docosapentaenoic acid (22n-3); Docosapentaenoic acid (22n-6); Eicosapentaenoic acid; Linoleic acid; PC(18:3(9Z,12Z,15Z)/18:2(9Z,12Z)); Stearidonic acid; Tetracosahexaenoic acid; Tetracosapentaenoic acid (24:5n-3); Tetracosapentaenoic acid (24:5n-6); Tetracosatetraenoic acid (24:4n-6); α-Linolenic acid; γ-Linolenic acid

Steps
1. PC(18:3(9Z,12Z,15Z)/18:2(9Z,12Z)) => Linoleic acid + α-Linolenic acid; catalysed by Cytosolic phospholipase A2 (Pla2g4a); EC 3.1.1.4; in Cytoplasm
2. Transport: Linoleic acid [Extracellular Space] => Linoleic acid [Cytoplasm]
3. Linoleic acid => γ-Linolenic acid; catalysed by Fatty acid desaturase 2 (Fads2); EC 1.14.19.-; in Endoplasmic Reticulum
4. γ-Linolenic acid => 8,11,14-Eicosatrienoic acid; catalysed by Elongation of very long chain fatty acids protein 5 (Elovl5); EC 2.3.1.199; in Endoplasmic Reticulum
5. 8,11,14-Eicosatrienoic acid => Arachidonic acid; catalysed by Fatty acid desaturase 1 (Fads1); EC 1.14.19.-; in Endoplasmic Reticulum
6. Arachidonic acid => Adrenic acid; catalysed by Elongation of very long chain fatty acids protein 5 (Elovl5); EC 2.3.1.199; in Endoplasmic Reticulum
7. Adrenic acid => Tetracosatetraenoic acid (24:4n-6); catalysed by Elongation of very long chain fatty acids protein 2 (Elovl2); EC 2.3.1.199; in Endoplasmic Reticulum
8. Tetracosatetraenoic acid (24:4n-6) => Tetracosapentaenoic acid (24:5n-6); catalysed by Fatty acid desaturase 2 (Fads2); EC 1.14.19.-; in Endoplasmic Reticulum
9. Transport: α-Linolenic acid [Extracellular Space] => α-Linolenic acid [Cytoplasm]
10. α-Linolenic acid => Stearidonic acid; catalysed by Fatty acid desaturase 2 (Fads2); EC 1.14.19.-; in Endoplasmic Reticulum
11. Stearidonic acid => Cis-8,11,14,17-Eicosatetraenoic acid; catalysed by Elongation of very long chain fatty acids protein 5 (Elovl5); EC 2.3.1.199; in Endoplasmic Reticulum
12. Cis-8,11,14,17-Eicosatetraenoic acid => Eicosapentaenoic acid; catalysed by Fatty acid desaturase 1 (Fads1); EC 1.14.19.-; in Endoplasmic Reticulum
13. Eicosapentaenoic acid => Docosapentaenoic acid (22n-3); catalysed by Elongation of very long chain fatty acids protein 5 (Elovl5); EC 2.3.1.199; in Endoplasmic Reticulum
14. Docosapentaenoic acid (22n-3) => Tetracosapentaenoic acid (24:5n-3); catalysed by Elongation of very long chain fatty acids protein 2 (Elovl2); EC 2.3.1.199; in Endoplasmic Reticulum
15. Tetracosapentaenoic acid (24:5n-3) => Tetracosahexaenoic acid; catalysed by Fatty acid desaturase 2 (Fads2); EC 1.14.19.-; in Endoplasmic Reticulum

Linked pathways
Fatty Acid Metabolism (SMP0000051) via Docosahexaenoic acid, Tetracosahexaenoic acid, Tetracosapentaenoic acid (24:5n-6), Docosapentaenoic acid (22n-6)

References
PMID 10049752, PMID 22216341, PMID 15489334, PMID 23873268, PMID 12005057, PMID 11414679, PMID 24070791